Dimethylallyl diphosphate biosynthesis in Aquabacter spiritensis

Class: Isoprenoid biosynthesis. Proteins placed by automatic annotation (unreviewed entries).

Sub-pathway: dimethylallyl diphosphate from (2E)-4-hydroxy-3-methylbutenyl diphosphate
Step 1 of 1: 4-hydroxy-3-methylbut-2-enyl diphosphate reductase (EC 1.17.7.4). Genes: ispH (EDC64_110170, A0A4R3LX81)
  isopentenyl diphosphate + 2 oxidized [2Fe-2S]-[ferredoxin] + H2O = (2E)-4-hydroxy-3-methylbut-2-enyl diphosphate + 2 reduced [2Fe-2S]-[ferredoxin] + 2 H(+) [RHEA:24488]
  dimethylallyl diphosphate + 2 oxidized [2Fe-2S]-[ferredoxin] + H2O = (2E)-4-hydroxy-3-methylbut-2-enyl diphosphate + 2 reduced [2Fe-2S]-[ferredoxin] + 2 H(+) [RHEA:24825]
